L-lysine degradation via saccharopine pathway in Plasmodium reichenowi

Class: Amino-acid degradation. Proteins placed by automatic annotation (unreviewed entries).

Other members. Genes: PRCDC_1319800 (A0A060RXH4)
